Lipid metabolism > lipid-A biosynthesis > lipid-A-disaccharide synthase (LpxB)
Physcomitrium patens, MapMan bin assignment (MapMan store resource 542)

Identifier: 5.6.4
Parent bin: Lipid metabolism > lipid-A biosynthesis

Genes assigned to this bin (3):
- pp3c10_3060v3.1
- pp3c10_3220v3.1
- pp3c17_14860v3.1
